Organism: Durio zibethinus
Source: MapMan bin assignment (PLAZA 5.0)

Genes assigned to this bin (2):
- Duzib138G0632
- Duzib133G0431

MapMan bin: Cytoskeleton organisation > endoplasmic reticulum-cytoskeleton-plasma membrane interface > actin-binding protein (NET3)
Identifier: 20.7.2
Parent bin: Cytoskeleton organisation > endoplasmic reticulum-cytoskeleton-plasma membrane interface
